Organism: Cucumis sativus
Source: MapMan bin assignment (MapMan store resource 536)

Genes assigned to this bin (17):
csav3_1g008000, csav3_1g042850, csav3_2g019610, csav3_3g005100, csav3_3g033720, csav3_3g038220, csav3_3g046100, csav3_4g002860, csav3_4g006200, csav3_4g011890, csav3_5g035130, csav3_6g038920, csav3_6g039330, csav3_6g047100, csav3_6g049070, csav3_7g001990, csav3_7g023780

MapMan bin: Protein modification > phosphorylation > CAMK protein kinase superfamily > protein kinase (CDPK)
Identifier: 18.4.5.4
Parent bin: Protein modification > phosphorylation > CAMK protein kinase superfamily
